O-Antigen nucleotide sugar biosynthesis - Alteromonas macleodii English Channel 673
KEGG pathway amg00541
Organism: Alteromonas macleodii English Channel 673 (Prokaryotes > Bacteria > other Gammaproteobacteria > Alteromonas)
Genes are placed on KEGG's reference pathway by orthology. The organism may not use every step.
Class: Metabolism > Glycan biosynthesis and metabolism

The O-antigen is a repetitive glycan polymer with a repeat unit of two to six sugar residues, and comprises the outermost and immunogenic domain of the lipopolysaccharide (map00540). Most of the sugar residues are derived from nucleotide sugars and the genes for their biosynthesis seem to be well conserved among Gram-negative bacterial species. They include UDP-sugars synthesized from Glc-1P via UDP-Glc or from GlcNAc-1P via UDP-GlcNAc, GDP-sugars synthesized from Fru-6P via GDP-Man, and dTDP-sugars and CDP-sugars synthesized from Glc-1P via dTDP-Glc and CDP-Glc, respectively. CMP-sugars are also synthesized from UDP-GlcNAc. The O-antigen nucleotide sugar biosynthesis genes often form gene clusters with glycosyltransferase genes and other processing genes such as for translocation and polymerization.

## CMP-KDO biosynthesis, ribulose-5P => CMP-KDO (module M00063, complete in this genome)
1. D-Ribulose 5-phosphate <=> D-Arabinose 5-phosphate. D-Arabinose 5-phosphate <=> D-Ribulose 5-phosphate (R01530, EC 5.3.1.13). Catalysed by arabinose-5-phosphate isomerase: AMEC673_03650.
2. D-Arabinose 5-phosphate => 3-Deoxy-D-manno-octulosonate 8-phosphate. 3-Deoxy-D-manno-octulosonate 8-phosphate + Orthophosphate <=> Phosphoenolpyruvate + D-Arabinose 5-phosphate + H2O (R03254, EC 2.5.1.55). Catalysed by 2-dehydro-3-deoxyphosphooctonate aldolase (KDO 8-P synthase): AMEC673_06960.
3. 3-Deoxy-D-manno-octulosonate 8-phosphate => 3-Deoxy-D-manno-octulosonate. 3-Deoxy-D-manno-octulosonate 8-phosphate + H2O <=> 3-Deoxy-D-manno-octulosonate + Orthophosphate (R03350, EC 3.1.3.45). Catalysed by 3-deoxy-D-manno-octulosonate 8-phosphate phosphatase (KDO 8-P phosphatase): AMEC673_03645.
4. 3-Deoxy-D-manno-octulosonate => CMP-3-deoxy-D-manno-octulosonate. CTP + 3-Deoxy-D-manno-octulosonate <=> Diphosphate + CMP-3-deoxy-D-manno-octulosonate (R03351, EC 2.7.7.38). Catalysed by 3-deoxy-manno-octulosonate cytidylyltransferase (CMP-KDO synthetase): AMEC673_09345.

## dTDP-L-Rha biosynthesis, Glc-1P => dTDP-L-Rha (module M00793, complete in this genome)
1. D-Glucose 1-phosphate => dTDP-glucose. dTTP + D-Glucose 1-phosphate <=> Diphosphate + dTDP-glucose (R02328, EC 2.7.7.24). Catalysed by glucose-1-phosphate thymidylyltransferase: AMEC673_16855.
2. dTDP-glucose => dTDP-4-oxo-6-deoxy-D-glucose. dTDP-glucose <=> dTDP-4-oxo-6-deoxy-D-glucose + H2O (R06513, EC 4.2.1.46). Catalysed by dTDP-glucose 4,6-dehydratase: AMEC673_16840.
3. dTDP-4-oxo-6-deoxy-D-glucose <=> dTDP-4-dehydro-beta-L-rhamnose (R06514, EC 5.1.3.13). Catalysed by dTDP-4-dehydrorhamnose 3,5-epimerase: AMEC673_16850.
4. dTDP-4-dehydro-beta-L-rhamnose => dTDP-L-rhamnose. dTDP-L-rhamnose + NADP+ <=> dTDP-4-dehydro-beta-L-rhamnose + NADPH + H+ (R02777, EC 1.1.1.133). Catalysed by dTDP-4-dehydrorhamnose reductase: AMEC673_16845.

## CMP-Pse5Ac7Ac biosynthesis, UDP-GlcNAc => CMP-Pse5Ac7Ac (module M01007, partly present)
1. UDP-N-acetyl-alpha-D-glucosamine => UDP-2-acetamido-2,6-dideoxy-beta-L-arabino-hexos-4-ulose. UDP-N-acetyl-alpha-D-glucosamine <=> UDP-2-acetamido-2,6-dideoxy-beta-L-arabino-hexos-4-ulose + H2O (R09697, EC 4.2.1.115). Catalysed by UDP-N-acetylglucosamine 4,6-dehydratase: AMEC673_04900.
2. UDP-2-acetamido-2,6-dideoxy-beta-L-arabino-hexos-4-ulose => UDP-4-amino-4,6-dideoxy-N-acetyl-beta-L-altrosamine. Reaction R09825. No gene is listed for this step.
3. UDP-4-amino-4,6-dideoxy-N-acetyl-beta-L-altrosamine => UDP-2,4-bis(acetamido)-2,4,6-trideoxy-beta-L-altropyranose. Reaction R09842. No gene is listed for this step.
4. UDP-2,4-bis(acetamido)-2,4,6-trideoxy-beta-L-altropyranose => 2,4-Bis(acetamido)-2,4,6-trideoxy-beta-L-altropyranose. UDP-2,4-bis(acetamido)-2,4,6-trideoxy-beta-L-altropyranose + H2O <=> 2,4-Bis(acetamido)-2,4,6-trideoxy-beta-L-altropyranose + UDP (R09834, EC 3.6.1.57). Catalysed by UDP-2,4-diacetamido-2,4,6-trideoxy-beta-L-altropyranose hydrolase: AMEC673_04865.
5. 2,4-Bis(acetamido)-2,4,6-trideoxy-beta-L-altropyranose => Pseudaminic acid. 2,4-Bis(acetamido)-2,4,6-trideoxy-beta-L-altropyranose + Phosphoenolpyruvate + H2O <=> Pseudaminic acid + Orthophosphate (R09841, EC 2.5.1.97). Catalysed by pseudaminic acid synthase: AMEC673_04890.
6. Pseudaminic acid => CMP-pseudaminic acid. Pseudaminic acid + CTP <=> CMP-pseudaminic acid + Diphosphate (R09843, EC 2.7.7.81). Catalysed by pseudaminic acid cytidylyltransferase: AMEC673_04860.

## Further reactions
UDP-glucose => UDP-glucuronate. UDP-glucose + H2O + 2 NAD+ <=> UDP-glucuronate + 2 NADH + 2 H+ (R00286, EC 1.1.1.22). Catalysed by UDPglucose 6-dehydrogenase: AMEC673_16830.
Sedoheptulose 7-phosphate <=> D-glycero-beta-D-manno-Heptose 7-phosphate (R05645, EC 5.3.1.28). Catalysed by D-sedoheptulose 7-phosphate isomerase: AMEC673_14990.
Sedoheptulose 7-phosphate <=> D-glycero-alpha-D-manno-Heptose 7-phosphate (R09769, EC 5.3.1.28). Catalysed by D-sedoheptulose 7-phosphate isomerase: AMEC673_14990.
D-Mannose 1-phosphate <=> GDP-mannose. GTP + D-Mannose 1-phosphate <=> Diphosphate + GDP-mannose (R00885, EC 2.7.7.13). Catalysed by mannose-1-phosphate guanylyltransferase: AMEC673_07380; mannose-1-phosphate guanylyltransferase / mannose-6-phosphate isomerase: AMEC673_07380, AMEC673_16825.
D-Glucose 1-phosphate <=> UDP-glucose. UTP + D-Glucose 1-phosphate <=> Diphosphate + UDP-glucose (R00289, EC 2.7.7.9). Catalysed by UTP--glucose-1-phosphate uridylyltransferase: AMEC673_04460.
N-Acetyl-alpha-D-glucosamine 1-phosphate => UDP-N-acetyl-alpha-D-glucosamine. UTP + N-Acetyl-alpha-D-glucosamine 1-phosphate <=> Diphosphate + UDP-N-acetyl-alpha-D-glucosamine (R00416, EC 2.7.7.23). Catalysed by bifunctional UDP-N-acetylglucosamine pyrophosphorylase / glucosamine-1-phosphate N-acetyltransferase: AMEC673_18530.

## Compounds on the reference map, across all species
UDP-glucose; UDP-N-acetyl-alpha-D-glucosamine; UDP-alpha-D-galactose; D-Fructose 6-phosphate; GDP-mannose; D-Glucose 1-phosphate; CMP-N-acetylneuraminate; UDP-glucuronate; UDP-N-acetyl-D-galactosamine; N-Acetylneuraminate; D-Mannose 6-phosphate; GDP-L-fucose; CDP-glucose; UDP-D-galacturonate; D-Mannose 1-phosphate; N-Acetyl-D-mannosamine; dTDP-4-dehydro-beta-L-rhamnose; dTDP-glucose; UDP-N-acetyl-D-mannosamine; CDP-4-dehydro-6-deoxy-D-glucose; GDP-4-dehydro-6-deoxy-D-mannose; CDP-abequose; UDP-L-iduronate; GDP-6-deoxy-D-talose; GDP-6-deoxy-D-mannose; dTDP-6-deoxy-beta-L-talose; dTDP-L-rhamnose; CDP-3,6-dideoxy-D-glucose; CDP-3,6-dideoxy-D-mannose; UDP-alpha-D-galactofuranose; dTDP-4-amino-4,6-dideoxy-D-glucose; CDP-4-dehydro-3,6-dideoxy-D-glucose; dTDP-4-amino-4,6-dideoxy-D-galactose; N-Acetyl-alpha-D-glucosamine 1-phosphate; UDP-N-acetyl-2-amino-2-deoxy-D-glucuronate; UDP-2-acetamido-4-dehydro-2,6-dideoxyglucose; UDP-2-acetamido-4-amino-2,4,6-trideoxy-alpha-D-glucose; dTDP-4-acetamido-4,6-dideoxy-D-glucose; UDP-N-acetyl-D-mannosaminouronate; dTDP-D-fucose; dTDP-4-oxo-6-deoxy-D-glucose; dTDP-3-oxo-6-deoxy-D-glucose; dTDP-3-amino-3,6-dideoxy-D-glucose; UDP-N-acetyl-D-galactosaminuronic acid; CDP-4-dehydro-3,6-dideoxy-D-glucose epimer; CDP-ascarylose; UDP-2,3-diacetamido-2,3-dideoxy-alpha-D-glucuronate; UDP-2,3-diacetamido-2,3-dideoxy-alpha-D-mannuronate; UDP-2-acetamido-2,6-dideoxy-beta-L-arabino-hexos-4-ulose; dTDP-3-amino-3,6-dideoxy-alpha-D-galactopyranose; dTDP-3-dehydro-6-deoxy-alpha-D-galactopyranose; UDP-4-amino-4,6-dideoxy-N-acetyl-beta-L-altrosamine; UDP-2,4-bis(acetamido)-2,4,6-trideoxy-beta-L-altropyranose; 2,4-Bis(acetamido)-2,4,6-trideoxy-beta-L-altropyranose; Pseudaminic acid; CMP-pseudaminic acid; dTDP-3-acetamido-3,6-dideoxy-alpha-D-galactopyranose; UDP-2-acetamido-3-amino-2,3-dideoxy-alpha-D-glucuronate; UDP-2-acetamido-2-deoxy-alpha-D-ribo-hex-3-uluronate; dTDP-4-acetamido-4,6-dideoxy-alpha-D-galactose; GDP-4-dehydro-3,6-dideoxy-alpha-D-mannose; GDP-beta-L-colitose; GDP-4-amino-4,6-dideoxy-alpha-D-mannose; GDP-4-acetamido-4,6-dideoxy-alpha-D-mannose; dTDP-alpha-D-fucofuranose; UDP-2-acetamido-2,6-dideoxy-beta-L-talose; UDP-2-acetamido-2,6-dideoxy-beta-L-lyxo-4-hexulose; UDP-N-acetyl-beta-L-fucosamine; UDP-2-acetamido-2-deoxy-alpha-D-galacturonamide; UDP-2,3-dideoxy-2-acetamido-3-acetamidino-alpha-D-mannuronic acid; UDP-2-acetamido-4-(D-alanylamino)-2,4,6-trideoxy-alpha-D-glucopyranose; UDP-2-acetamido-4-(D-alanylamino)-2,4,6-trideoxy-alpha-D-mannopyranose; 2-Acetamido-4-(D-alanylamino)-2,4,6-trideoxy-D-mannopyranose; 5-N-Acetyl-7-N-(D-alanyl)-legionaminic acid; CMP-5-N-acetyl-7-N-(D-alanyl)-legionaminic acid; UDP-2,4-diacetamido-2,4,6-trideoxy-beta-L-idose; UDP-2,4-diacetamido-2,4,6-trideoxy-beta-L-gulose; 2,4-Diacetamido-2,4,6-trideoxy-beta-L-gulose; 5,7-Diacetamido-3,5,7,9-tetradeoxy-L-glycero-D-galacto-non-2-ulosonic acid; CMP-5,7-diacetamido-3,5,7,9-tetradeoxy-L-glycero-D-galacto-non-2-ulosonic acid; dTDP-3-acetamido-3,6-dideoxy-alpha-D-glucose; UDP-2-acetamido-2,6-dideoxy-beta-L-mannose; UDP-2-acetamido-2,6-dideoxy-beta-L-glucose; UDP-2-acetamido-2,6-dideoxy-alpha-D-galactose; UDP-2-acetamido-2,6-dideoxy-alpha-D-glucose; UDP-2,6-dideoxy-2-acetamidino-beta-L-galactose; UDP-4-amino-4,6-dideoxy-N-acetyl-beta-L-idosamine; GDP-N-formyl-alpha-D-perosamine; UDP-2-acetamido-4-amino-2,4,6-trideoxy-D-galactose; UDP-2-acetamido-2-deoxy-L-altruronic acid

## Modules complete in this genome
CMP-KDO biosynthesis, ribulose-5P => CMP-KDO (M00063)
dTDP-L-Rha biosynthesis, Glc-1P => dTDP-L-Rha (M00793)

## Related pathways
Amino sugar and nucleotide sugar metabolism
